7,8-dihydroneopterin triphosphate biosynthesis in Bucco capensis

Class: Cofactor biosynthesis. Proteins placed by automatic annotation (unreviewed entries).

Sub-pathway: 7,8-dihydroneopterin triphosphate from GTP
Step 1 of 1: GTP cyclohydrolase I (EC 3.5.4.16). Genes: Gch1 (BUCCAP_R03556, A0A7K9HKP4)
  GTP + H2O = 7,8-dihydroneopterin 3'-triphosphate + formate + H(+) [RHEA:17473]
